Lipoprotein biosynthesis (signal peptide cleavage) in Micromonospora pisi

Class: Protein modification. Proteins placed by automatic annotation (unreviewed entries).

Other members. Genes: lspA (BDK92_1449, A0A495JDU7)
